Pectin degradation in Rhizopus delemar RA 99-880

Class: Glycan metabolism. Proteins placed by automatic annotation (unreviewed entries).

Sub-pathway: 2-dehydro-3-deoxy-D-gluconate from pectin
Step 1 of 5: pectinesterase (EC 3.1.1.11). Genes: RO3G_10111 (I1CAC1), RO3G_16870 (I1CUM9)
  [(1->4)-alpha-D-galacturonosyl methyl ester](n) + n H2O = [(1->4)-alpha-D-galacturonosyl](n) + n methanol + n H(+) [RHEA:22380]

Not placed at a step:
Other members. Genes: RO3G_06255 (I1BZC0), RO3G_10109 (I1CAB9), RO3G_15245 (I1CQ04), RO3G_16869 (I1CUM8)
